Organism: Arabidopsis thaliana
Source: MapMan bin assignment (Mercator4 X4, Ensembl Plants 39)

Genes assigned to this bin (2):
- AT3G53890 (Ribosomal protein S21e)
- AT5G27700 (Ribosomal protein S21e)

MapMan bin: Protein biosynthesis > cytosolic ribosome > small subunit (SSU) > SSU proteome > RPS21 component
Identifier: 17.1.2.1.23
Parent bin: Protein biosynthesis > cytosolic ribosome > small subunit (SSU) > SSU proteome
